A KEGG organism pathway
Organism: Herbiconiux sp. L3-i23 (Prokaryotes > Bacteria > Actinomycetota > Herbiconiux)
Genes are placed on KEGG's reference pathway by orthology. The organism may not use every step.

Reactions
- L-Tyrosine => L-Tyrosyl-tRNA(Tyr). ATP + L-Tyrosine + tRNA(Tyr) <=> AMP + Diphosphate + L-Tyrosyl-tRNA(Tyr) (R02918, EC 6.1.1.1). Catalysed by tyrosyl-tRNA synthetase: tyrS (L3i23_10290).
- L-Alanine => L-Alanyl-tRNA. ATP + L-Alanine + tRNA(Ala) <=> AMP + Diphosphate + L-Alanyl-tRNA (R03038, EC 6.1.1.7). Catalysed by alanyl-tRNA synthetase: alaS (L3i23_15740).
- L-Arginine => L-Arginyl-tRNA(Arg). ATP + L-Arginine + tRNA(Arg) <=> AMP + Diphosphate + L-Arginyl-tRNA(Arg) (R03646, EC 6.1.1.19). Catalysed by arginyl-tRNA synthetase: argS (L3i23_07550).
- L-Asparaginyl-tRNA(Asn) => L-Aspartyl-tRNA(Asn). L-Asparaginyl-tRNA(Asn) + L-Glutamate + Orthophosphate + ADP <=> L-Aspartyl-tRNA(Asn) + L-Glutamine + ATP + H2O (R04212, EC 6.3.5.6). Catalysed by aspartyl-tRNA(Asn)/glutamyl-tRNA(Gln) amidotransferase subunit A: gatA (L3i23_07230); aspartyl-tRNA(Asn)/glutamyl-tRNA(Gln) amidotransferase subunit B: gatB (L3i23_07240); aspartyl-tRNA(Asn)/glutamyl-tRNA(Gln) amidotransferase subunit C: gatC (L3i23_07220).
- L-Cysteine => L-Cysteinyl-tRNA(Cys). ATP + L-Cysteine + tRNA(Cys) <=> AMP + Diphosphate + L-Cysteinyl-tRNA(Cys) (R03650, EC 6.1.1.16). Catalysed by cysteinyl-tRNA synthetase: cysS (L3i23_25140).
- Glutaminyl-tRNA => L-Glutamyl-tRNA(Gln). Glutaminyl-tRNA + L-Glutamate + Orthophosphate + ADP <=> L-Glutamyl-tRNA(Gln) + L-Glutamine + ATP + H2O (R03905, EC 6.3.5.7). Catalysed by aspartyl-tRNA(Asn)/glutamyl-tRNA(Gln) amidotransferase subunit A: gatA; aspartyl-tRNA(Asn)/glutamyl-tRNA(Gln) amidotransferase subunit B: gatB; aspartyl-tRNA(Asn)/glutamyl-tRNA(Gln) amidotransferase subunit C: gatC.
- Glycine => Glycyl-tRNA(Gly). ATP + Glycine + tRNA(Gly) <=> AMP + Diphosphate + Glycyl-tRNA(Gly) (R03654, EC 6.1.1.14). Catalysed by glycyl-tRNA synthetase: glyQS (L3i23_18220).
- L-Isoleucine => L-Isoleucyl-tRNA(Ile). ATP + L-Isoleucine + tRNA(Ile) <=> AMP + Diphosphate + L-Isoleucyl-tRNA(Ile) (R03656, EC 6.1.1.5). Catalysed by isoleucyl-tRNA synthetase: ileS (L3i23_19360).
- L-Leucine => L-Leucyl-tRNA. ATP + L-Leucine + tRNA(Leu) <=> AMP + Diphosphate + L-Leucyl-tRNA (R03657, EC 6.1.1.4). Catalysed by leucyl-tRNA synthetase: leuS (L3i23_18680).
- L-Lysine => L-Lysyl-tRNA. ATP + L-Lysine + tRNA(Lys) <=> AMP + Diphosphate + L-Lysyl-tRNA (R03658, EC 6.1.1.6). Catalysed by lysyl-tRNA synthetase, class II: lysS (L3i23_27400).
- L-Methionine => L-Methionyl-tRNA. ATP + L-Methionine + tRNA(Met) <=> AMP + Diphosphate + L-Methionyl-tRNA (R03659, EC 6.1.1.10). Catalysed by methionyl-tRNA synthetase: metG (L3i23_24200).
- L-Methionyl-tRNA + 10-Formyltetrahydrofolate <=> Tetrahydrofolate + N-Formylmethionyl-tRNA (R03940, EC 2.1.2.9). Catalysed by methionyl-tRNA formyltransferase: fmt (L3i23_15480).
- L-Phenylalanine => L-Phenylalanyl-tRNA(Phe). ATP + L-Phenylalanine + tRNA(Phe) <=> AMP + Diphosphate + L-Phenylalanyl-tRNA(Phe) (R03660, EC 6.1.1.20). Catalysed by phenylalanyl-tRNA synthetase alpha chain: pheS (L3i23_10180); phenylalanyl-tRNA synthetase beta chain: pheT (L3i23_10190).
- L-Proline => L-Prolyl-tRNA(Pro). ATP + L-Proline + tRNA(Pro) <=> AMP + Diphosphate + L-Prolyl-tRNA(Pro) (R03661, EC 6.1.1.15). Catalysed by prolyl-tRNA synthetase: proS (L3i23_08350).
- L-Serine => L-Seryl-tRNA(Ser). ATP + L-Serine + tRNA(Ser) <=> AMP + Diphosphate + L-Seryl-tRNA(Ser) (R03662, EC 6.1.1.11). Catalysed by seryl-tRNA synthetase: serS (L3i23_00960).
- L-Threonine => L-Threonyl-tRNA(Thr). ATP + L-Threonine + tRNA(Thr) <=> AMP + Diphosphate + L-Threonyl-tRNA(Thr) (R03663, EC 6.1.1.3). Catalysed by threonyl-tRNA synthetase: thrS (L3i23_15960).
- L-Tryptophan => L-Tryptophanyl-tRNA(Trp). ATP + L-Tryptophan + tRNA(Trp) <=> AMP + Diphosphate + L-Tryptophanyl-tRNA(Trp) (R03664, EC 6.1.1.2). Catalysed by tryptophanyl-tRNA synthetase: trpS (L3i23_03380).
- L-Valine => L-Valyl-tRNA(Val). ATP + L-Valine + tRNA(Val) <=> AMP + Diphosphate + L-Valyl-tRNA(Val) (R03665, EC 6.1.1.9). Catalysed by valyl-tRNA synthetase: valS (L3i23_19510).
- L-Glutamate => L-Glutamyl-tRNA(Glu). tRNA(Glu) + L-Glutamate + ATP <=> L-Glutamyl-tRNA(Glu) + Diphosphate + AMP (R05578, EC 6.1.1.17). Catalysed by glutamyl-tRNA synthetase: gltX (L3i23_05600).
- L-Serine => L-Seryl-tRNA(Sec). ATP + L-Serine + tRNA(Sec) <=> AMP + Diphosphate + L-Seryl-tRNA(Sec) (R08218, EC 6.1.1.11). Catalysed by seryl-tRNA synthetase: serS.

Other genes on the map
- L3i23_t00430: tRNA-Ala [K14218]
- L3i23_t00330: tRNA-Ala [K14218]
- L3i23_t00020: tRNA-Ala [K14218]
- L3i23_t00360: tRNA-Arg [K14219]
- L3i23_t00060: tRNA-Arg [K14219]
- L3i23_t00180: tRNA-Arg [K14219]
- L3i23_t00440: tRNA-Arg [K14219]
- L3i23_t00320: tRNA-Asn [K14220]
- L3i23_t00490: tRNA-Asp [K14221]
- L3i23_t00270: tRNA-Cys [K14222]
- L3i23_t00160: tRNA-Gln [K14223]
- L3i23_t00420: tRNA-Gln [K14223]
- L3i23_t00480: tRNA-Glu [K14224]
- L3i23_t00170: tRNA-Glu [K14224]
- L3i23_t00280: tRNA-Gly [K14225]
- L3i23_t00510: tRNA-Gly [K14225]
- L3i23_t00350: tRNA-Gly [K14225]
- L3i23_t00370: tRNA-His [K14226]
- L3i23_t00010: tRNA-Ile [K14227]
- L3i23_t00230: tRNA-Leu [K14228]
- L3i23_t00410: tRNA-Leu [K14228]
- L3i23_t00240: tRNA-Leu [K14228]
- L3i23_t00030: tRNA-Leu [K14228]
- L3i23_t00380: tRNA-Leu [K14228]
- L3i23_t00150: tRNA-Lys [K14229]
- L3i23_t00460: tRNA-Lys [K14229]
- L3i23_t00310: tRNA-Met [K14230]
- L3i23_t00090: tRNA-Met [K14230]
- L3i23_t00390: tRNA-Met [K14230]
- L3i23_t00500: tRNA-Phe [K14231]
- L3i23_t00130: tRNA-Pro [K14232]
- L3i23_t00200: tRNA-Pro [K14232]
- L3i23_t00340: tRNA-Pro [K14232]
- L3i23_t00470: tRNA-Ser [K14233]
- L3i23_t00050: tRNA-Ser [K14233]
- L3i23_t00040: tRNA-Ser [K14233]
- L3i23_t00120: tRNA-Ser [K14233]
- L3i23_t00450: tRNA-Thr [K14234]
- L3i23_t00140: tRNA-Thr [K14234]
- L3i23_t00080: tRNA-Thr [K14234]
- L3i23_t00100: tRNA-Trp [K14235]
- L3i23_t00070: tRNA-Tyr [K14236]
- L3i23_t00260: tRNA-Val [K14237]
- L3i23_t00290: tRNA-Val [K14237]
- L3i23_t00300: tRNA-Val [K14237]

Name of this pathway: Aminoacyl-tRNA biosynthesis - Herbiconiux sp. L3-i23
KEGG pathway heh00970
Class: Genetic Information Processing > Translation
